# Nutrient uptake > metal homeostasis > iron > regulation > iron uptake regulator (FIT)

Organism: Solanum tuberosum
Source: MapMan bin assignment (PLAZA 5.0)

Genes assigned to this bin (1):
- LOC102601425 (transcription factor FER-LIKE IRON DEFICIENCY-INDUCED TRANSCRIPTION FACTOR)

Identifier: 25.4.2.1.5
Parent bin: Nutrient uptake > metal homeostasis > iron > regulation
